Glyoxylate and dicarboxylate metabolism in Meleagris gallopavo
Subsystem of Path2Models BMID000000140345, a genome-scale metabolic model of Meleagris gallopavo. It holds 24 reactions and 28 genes.
The model assigns no subsystems; reactions are grouped by the KEGG pathway of their KEGG reaction, so a group may be only a fragment of its pathway. Arrows are two-way because the pipeline did not curate directions.

1. isocitrate hydro-lyase (cis-aconitate-forming) (MNXR30609_i), EC 4.2.1.3
   H2O + cis-aconitate(3-) <-> isocitrate(3-)  (intracellular)
   Genes: ACO2

2. citrate hydro-lyase (cis-aconitate-forming) (MNXR443_i), EC 4.2.1.3, 4.2.1.4
   H2O + cis-aconitate(3-) <-> citrate  (intracellular)
   Genes: ACO2

3. acetyl-CoA:oxaloacetate C-acetyltransferase (thioester-hydrolysing) (MNXR1298_i), EC 2.3.3.1, 2.3.3.3, 4.1.3.7
   H2O + acetyl-CoA(4-) + oxaloacetate <-> H(+) + CoA + citrate  (intracellular)
   Genes: CS or ACLY

4. Acetyl-CoA:acetyl-CoA C-acetyltransferase (MNXR341_i), EC 2.3.1.16, 2.3.1.9
   CoA + acetoacetyl-CoA(4-) <-> 2 acetyl-CoA(4-)  (intracellular)
   Genes: ATM or ACAT2

5. L-Glutamate:ammonia ligase (ADP-forming) (MNXR32767_i), EC 6.3.1.2
   H(+) + L-glutamine zwitterion + ADP + phosphate <-> NH4(+) + ATP + L-glutamate  (intracellular)
   Genes: LOC100539008 or GLUL or GLS

6. Glycine:2-oxoglutarate aminotransferase (MNXR33777_i), EC 2.6.1.4, 2.6.1.44
   2-oxoglutarate + glycine <-> glyoxylate + L-glutamate  (intracellular)
   Genes: AGXT2 or AGXT or DAO

7. L-Serine:glyoxylate aminotransferase (MNXR5465_i), EC 2.6.1.45
   L-serine + glyoxylate <-> glycine + 3-hydroxypyruvate  (intracellular)
   Genes: AGXT

8. 5,10-Methylenetetrahydrofolate:glycine hydroxymethyltransferase (MNXR2619_i), EC 2.1.2.1
   (6R)-5,10-methylenetetrahydrofolate + H2O + glycine <-> L-serine + (6S)-5,6,7,8-tetrahydrofolate  (intracellular)
   Genes: SHMT1 or AMT

9. glycine synthase (MNXR2758_i), EC 1.4.4.2, 1.8.1.4, 2.1.2.10
   glycine + (6S)-5,6,7,8-tetrahydrofolate + NAD(+) <-> NADH(2-) + CO(2) + NH4(+) + (6R)-5,10-methylenetetrahydrofolate  (intracellular)
   Genes: GCSH

10. (S)-malate:NAD+ oxidoreductase (MNXR3464_i), EC 1.1.1.299, 1.1.1.37, 1.1.1.38
   H(+) + NADH(2-) + oxaloacetate <-> NAD(+) + (S)-malate  (intracellular)
   Genes: MDH1 or MDH2

11. D-Glycerate:NAD+ 2-oxidoreductase (MNXR2769_i), EC 1.1.1.26, 1.1.1.29, 1.1.1.79, 1.1.1.81
   H(+) + NADH(2-) + 3-hydroxypyruvate <-> D-glycerate + NAD(+)  (intracellular)
   Genes: GRHPR

12. ATP:(R)-glycerate 3-phosphotransferase (MNXR2756_i), EC 2.7.1.31
   H(+) + 3-phospho-D-glycerate + ADP <-> D-glycerate + ATP  (intracellular)
   Genes: GLYCTK

13. D-Glycerate:NADP+ 2-oxidoreductase (MNXR3016_i), EC 1.1.1.79, 1.1.1.81, 1.1.1.92
   H(+) + 3-hydroxypyruvate + NADPH <-> D-glycerate + NADP(+)  (intracellular)
   Genes: GRHPR

14. glycolate:NADP+ oxidoreductase (MNXR2760_i), EC 1.1.1.26, 1.1.1.79
   H(+) + NADPH + glyoxylate <-> glycolate + NADP(+)  (intracellular)
   Genes: GRHPR or HAO2 or HAO1

15. Glycolate:oxygen 2-oxidoreductase (MNXR2764_i), EC 1.1.3.-, 1.1.3.15
   hydrogen peroxide + glyoxylate <-> glycolate + dioxygen  (intracellular)
   Genes: HAO2 or HAO1 or GRHPR

16. Glycolate:NAD+ oxidoreductase (MNXR2759_i), EC 1.1.1.26, 1.1.1.29, 1.1.1.79
   H(+) + NADH(2-) + glyoxylate <-> glycolate + NAD(+)  (intracellular)
   Genes: HAO2 or GRHPR or HAO1

17. hydrogen-peroxide:hydrogen-peroxide oxidoreductase (MNXR1045_i), EC 1.11.1.21, 1.11.1.6
   2 H2O + dioxygen <-> 2 hydrogen peroxide  (intracellular)
   Genes: CAT

18. hydroxypyruvate aldose-ketose-isomerase (MNXR3014_i), EC 5.3.1.22
   3-hydroxypyruvate <-> 2-hydroxy-3-oxopropanoate  (intracellular)
   Genes: HYI

19. (R)-Methylmalonyl-CoA CoA-carbonylmutase (MNXR3604_i), EC 5.4.99.2
   succinyl-CoA(5-) <-> (R)-methylmalonyl-CoA(5-)  (intracellular)
   Genes: MMUT

20. Methylmalonyl-CoA epimerase (MNXR3601_i), EC 5.1.99.1
   (R)-methylmalonyl-CoA(5-) <-> (S)-methylmalonyl-CoA(5-)  (intracellular)
   Genes: MCEE

21. Propanoyl-CoA:carbon-dioxide ligase (ADP-forming) (MNXR4384_i), EC 6.4.1.3
   H(+) + (S)-methylmalonyl-CoA(5-) + ADP + phosphate <-> ATP + bicarbonate + propionyl-CoA(4-)  (intracellular)
   Genes: PCCA or PCCB

22. N-Formyl-L-aspartate amidohydrolase (MNXR6633_i), EC 3.5.1.15, 3.5.1.8
   H2O + N-formyl-L-aspartate(2-) <-> formate + L-aspartate(1-)  (intracellular)
   Genes: ASPA

23. N-Formyl-L-kynurenine amidohydrolase (MNXR2258_i), EC 3.5.1.9
   H(+) + L-kynurenine zwitterion + formate <-> N-formyl-L-kynurenine zwitterion + H2O  (intracellular)
   Genes: AFMID

24. (2S)-ethylmalonyl-CoA epimerase (MNXR61288_i), EC 5.1.99.1
   (2S)-ethylmalonyl-CoA <-> (S)-ethylmalonyl-CoA  (intracellular)
   Genes: MCEE

Genes: ACO2, CS, ACLY, MDH1, MDH2, ATM, ACAT2, LOC100539008, GLUL, GLS, GLYCTK, AGXT, SHMT1, AMT, GRHPR, AGXT2, DAO, MMUT, MCEE, PCCA, PCCB, ASPA, AFMID, HYI, HAO2, HAO1, GCSH, CAT